A KEGG organism pathway
Organism: Podospora anserina (Eukaryotes > Fungi > Ascomycetes > Sordariomycetes)
Genes are placed on KEGG's reference pathway by orthology. The organism may not use every step.

[Reaction sequence 1 (genes listed for only part of it)]
(1) 4-Hydroxybenzoate + all-trans-Polyprenyl diphosphate => 4-Hydroxy-3-polyprenylbenzoate. all-trans-Polyprenyl diphosphate + 4-Hydroxybenzoate <=> 4-Hydroxy-3-polyprenylbenzoate + Diphosphate (R05000, EC 2.5.1.39). Catalysed by 4-hydroxybenzoate polyprenyltransferase: PODANSg6364.
(2) 4-Hydroxy-3-polyprenylbenzoate => 3,4-Dihydroxy-5-polyprenylbenzoate. 4-Hydroxy-3-polyprenylbenzoate + 2 Reduced [2Fe-2S] ferredoxin + Oxygen + 2 H+ <=> 3,4-Dihydroxy-5-polyprenylbenzoate + 2 Oxidized [2Fe-2S] ferredoxin + H2O (R08770, EC 1.14.15.45). Catalysed by 4-hydroxy-3-polyprenylbenzoate 5-hydroxylase / 2-methoxy-6-polyprenylphenol 4-hydroxylase: PODANSg10142.
(3) 3,4-Dihydroxy-5-polyprenylbenzoate => 3-Methoxy-4-hydroxy-5-polyprenylbenzoate. 3,4-Dihydroxy-5-polyprenylbenzoate + S-Adenosyl-L-methionine <=> 3-Methoxy-4-hydroxy-5-polyprenylbenzoate + S-Adenosyl-L-homocysteine (R08771, EC 2.1.1.114). Catalysed by polyprenyldihydroxybenzoate methyltransferase / 3-demethylubiquinol 3-O-methyltransferase: PODANSg3177.
(4) 3-Methoxy-4-hydroxy-5-polyprenylbenzoate => 2-Polyprenyl-6-methoxyphenol. 3-Methoxy-4-hydroxy-5-polyprenylbenzoate <=> 2-Polyprenyl-6-methoxyphenol + CO2 (R08772, EC 4.1.1.130). Catalysed by 4-hydroxy-3-methoxy-5-polyprenylbenzoate decarboxylase: PODANSg4250.
(5) 2-Polyprenyl-6-methoxyphenol => 2-Methoxy-6-all-trans-polyprenyl-1,4-benzoquinol. 2-Polyprenyl-6-methoxyphenol + 2 Reduced [2Fe-2S] ferredoxin + Oxygen + 2 H+ <=> 2-Methoxy-6-all-trans-polyprenyl-1,4-benzoquinol + 2 Oxidized [2Fe-2S] ferredoxin + H2O (R13426, EC 1.14.15.46). Catalysed by 4-hydroxy-3-polyprenylbenzoate 5-hydroxylase / 2-methoxy-6-polyprenylphenol 4-hydroxylase: PODANSg10142.
(6) 2-Methoxy-6-all-trans-polyprenyl-1,4-benzoquinol => 5-Methoxy-2-methyl-3-(all-trans-polyprenyl)benzene-1,4-diol. S-Adenosyl-L-methionine + 2-Methoxy-6-all-trans-polyprenyl-1,4-benzoquinol <=> S-Adenosyl-L-homocysteine + 5-Methoxy-2-methyl-3-(all-trans-polyprenyl)benzene-1,4-diol (R09737, EC 2.1.1.201). Catalysed by 2-methoxy-6-polyprenyl-1,4-benzoquinol methylase: PODANSg3245.
(7) 5-Methoxy-2-methyl-3-(all-trans-polyprenyl)benzene-1,4-diol <=> 2-Polyprenyl-3-methyl-6-methoxy-1,4-benzoquinone. Reaction R13456. No gene is listed for this step.
(8) 2-Polyprenyl-3-methyl-6-methoxy-1,4-benzoquinone => 2-Polyprenyl-3-methyl-5-hydroxy-6-methoxy-1,4-benzoquinone. Reaction R13408. No gene is listed for this step.
(9) 2-Polyprenyl-3-methyl-5-hydroxy-6-methoxy-1,4-benzoquinone <=> Ubiquinone. 2-Polyprenyl-3-methyl-5-hydroxy-6-methoxy-1,4-benzoquinone + S-Adenosyl-L-methionine <=> Ubiquinone + S-Adenosyl-L-homocysteine (R08781, EC 2.1.1.64). Catalysed by polyprenyldihydroxybenzoate methyltransferase / 3-demethylubiquinol 3-O-methyltransferase: PODANSg3177.

[Further reactions]
5-Methoxy-2-methyl-3-(all-trans-polyprenyl)benzene-1,4-diol => 3-Demethylubiquinol. 5-Methoxy-2-methyl-3-(all-trans-polyprenyl)benzene-1,4-diol + Reduced acceptor + Oxygen <=> 3-Demethylubiquinol + Acceptor + H2O (R12067, EC 1.14.99.60). Catalysed by 3-demethoxyubiquinol 3-hydroxylase: PODANSg955.
Phylloquinone => Phylloquinol. Phylloquinone + NADH + H+ <=> Phylloquinol + NAD+ (R03816, EC 1.6.5.2). Catalysed by NAD(P)H dehydrogenase (quinone): PODANSg09906.
Links 2-Polyprenyl-3-methyl-6-methoxy-1,4-benzoquinone and 2-Polyprenyl-3-methyl-5-hydroxy-6-methoxy-1,4-benzoquinone. 2-Polyprenyl-3-methyl-6-methoxy-1,4-benzoquinone + Reduced acceptor + Oxygen <=> 2-Polyprenyl-3-methyl-5-hydroxy-6-methoxy-1,4-benzoquinone + Acceptor + H2O (R08775, EC 1.14.13.-). Catalysed by 3-demethoxyubiquinol 3-hydroxylase: PODANSg955.
Menaquinone => Menaquinol. Menaquinone + H+ + NADH <=> Menaquinol + NAD+ (R02964, EC 1.6.5.2). Catalysed by NAD(P)H dehydrogenase (quinone): PODANSg09906.
L-Tyrosine => 3-(4-Hydroxyphenyl)pyruvate. L-Tyrosine + 2-Oxoglutarate <=> 3-(4-Hydroxyphenyl)pyruvate + L-Glutamate (R00734, EC 2.6.1.5, 2.6.1.57). Catalysed by aromatic amino acid aminotransferase I / 2-aminoadipate transaminase: PODANSg5646.
3-(4-Hydroxyphenyl)pyruvate => Homogentisate. 3-(4-Hydroxyphenyl)pyruvate + Oxygen <=> Homogentisate + CO2 (R02521, EC 1.13.11.27). Catalysed by 4-hydroxyphenylpyruvate dioxygenase: PODANSg6688.
4-Coumarate => p-Coumaroyl-CoA. ATP + 4-Coumarate + CoA <=> AMP + Diphosphate + p-Coumaroyl-CoA (R01616, EC 6.2.1.12). Catalysed by 4-coumarate--CoA ligase: PODANSg7689, PODANSg7985.
2-Hexaprenyl-3-methyl-5-hydroxy-6-methoxy-1,4-benzoquinone => Ubiquinone. 2-Hexaprenyl-3-methyl-5-hydroxy-6-methoxy-1,4-benzoquinone + S-Adenosyl-L-methionine <=> Ubiquinone-6 + S-Adenosyl-L-homocysteine (R02175, EC 2.1.1.64). Catalysed by polyprenyldihydroxybenzoate methyltransferase / 3-demethylubiquinol 3-O-methyltransferase: PODANSg3177.
S-Adenosyl-L-methionine + 3-Demethylubiquinone-9 <=> S-Adenosyl-L-homocysteine + Ubiquinone-9 (R07235, EC 2.1.1.64). Catalysed by polyprenyldihydroxybenzoate methyltransferase / 3-demethylubiquinol 3-O-methyltransferase: PODANSg3177.
2-Polyprenyl-6-methoxyphenol + Oxygen <=> 2-Polyprenyl-6-methoxy-1,4-benzoquinone + H2O (R08773, EC 1.14.13.-). Catalysed by 4-hydroxy-3-polyprenylbenzoate 5-hydroxylase / 2-methoxy-6-polyprenylphenol 4-hydroxylase: PODANSg10142.
2-Polyprenyl-6-methoxy-1,4-benzoquinone + S-Adenosyl-L-methionine <=> 2-Polyprenyl-3-methyl-6-methoxy-1,4-benzoquinone + S-Adenosyl-L-homocysteine (R08774). Catalysed by 2-methoxy-6-polyprenyl-1,4-benzoquinol methylase: PODANSg3245.

[Compounds on the reference map, across all species]
L-Tyrosine; 4-Hydroxybenzoate; p-Coumaroyl-CoA; Chorismate; Geranyl diphosphate; Geranylgeranyl diphosphate; Ubiquinol; trans-Cinnamate; Homogentisate; 4-Coumarate; Menaquinone; Isochorismate; 3-(4-Hydroxyphenyl)pyruvate; Phylloquinone; alpha-Tocopherol; gamma-Tocopherol; 2-Succinylbenzoate; 4-Hydroxybenzoyl-CoA; 2-Succinylbenzoyl-CoA; Phylloquinol; 1,4-Dihydroxy-2-naphthoate; (R)-3-(4-Hydroxyphenyl)lactate; 4-(beta-D-Glucosyloxy)benzoate; all-trans-Nonaprenyl diphosphate; Phytyl diphosphate; 2-Polyprenylphenol; (1R,6R)-6-Hydroxy-2-succinylcyclohexa-2,4-diene-1-carboxylate; Menaquinol; all-trans-Polyprenyl diphosphate; 4-Hydroxy-3-polyprenylbenzoate; Vitamin K1 epoxide; Spirodilactone; Geranylhydroquinone; 2-Phytyl-1,4-naphthoquinone; delta-Tocopherol; beta-Tocopherol; alpha-Tocotrienol; beta-Tocotrienol; gamma-Tocotrienol; delta-Tocotrienol; 1,4-Dihydroxy-2-naphthoyl-CoA; 2-Methyl-6-phytylquinol; 2,3-Dimethyl-5-phytylquinol; 2-Succinyl-5-enolpyruvyl-6-hydroxy-3-cyclohexene-1-carboxylate; Plastoquinol-9; Futalosine; Dehypoxanthine futalosine; Cyclic dehypoxanthine futalosine; 1,4-Dihydroxy-6-naphthoate; Shikonin; 2-Polyprenyl-6-hydroxyphenol; 2-Polyprenyl-6-methoxyphenol; 3,4-Dihydroxy-5-polyprenylbenzoate; 3-Methoxy-4-hydroxy-5-polyprenylbenzoate; 2-Methyl-6-solanyl-1,4-benzoquinol; Geranyl-hydroxybenzoate; 3''-Hydroxy-geranylhydroquinone; Deoxyshikonin; Dihydroechinofuran; Dihydroshikonofuran; Demethylmenaquinol; 2-Methoxy-6-all-trans-polyprenyl-1,4-benzoquinol; 5-Methoxy-2-methyl-3-(all-trans-polyprenyl)benzene-1,4-diol; 2,3-Epoxymenaquinone; 6-Geranylgeranyl-2-methylbenzene-1,4-diol; 6-Geranylgeranyl-2,3-dimethylbenzene-1,4-diol; 3-[(1-Carboxyvinyl)oxy]benzoate; 6-Amino-6-deoxyfutalosine; Demethylphylloquinol; 3-Demethylubiquinol; 2-Carboxy-1,4-naphthoquinone

Name of this pathway: Ubiquinone and other terpenoid-quinone biosynthesis - Podospora anserina
KEGG pathway pan00130
Class: Metabolism > Metabolism of cofactors and vitamins

Ubiquinone (UQ), also called coenzyme Q, and plastoquinone (PQ) are electron carriers in oxidative phosphorylation and photosynthesis, respectively. The quinoid nucleus of ubiquinone is derived from the shikimate pathway; 4-hydroxybenzoate is directly formed from chorismate in bacteria, while it can be formed from either chorismate or tyrosine in yeast. The following biosynthesis of terpenoid moiety involves reactions of prenylation, decarboxylation, and three hydroxylations alternating with three methylations. The order of these reactions are somewhat different between bacteria and yeast. Phylloquinone (vitamin K1), menaquinone (vitamin K2), and tocopherol (vitamin E) are fat-soluble vitamins. Phylloquinone is a compound present in all photosynthetic plants serving as a cofactor for photosystem I-mediated electron transport. Menaquinone is an obligatory component of the electron-transfer pathway in bacteria.

[Modules complete in this genome]
Ubiquinone biosynthesis, eukaryotes, 4-hydroxybenzoate + polyprenyl-PP => ubiquinone (M00128)

[Related pathways]
Oxidative phosphorylation; Phenylalanine, tyrosine and tryptophan biosynthesis; Terpenoid backbone biosynthesis
